EMBL GEMs Gracilibacillus orientalis CGMCC 1 4250: Phosphate and sulfur
Organism: Gracilibacillus orientalis CGMCC 1 4250
5 reactions and 2 genes.
The model file names no subsystems; reactions are grouped by the subsystem or pathway that their identifiers have in BiGG, VMH, KEGG or MetaCyc, so a group may be only a fragment of its pathway.

reaction | equation | compartment | EC | gene rule | PMID
FmnRD dependent monooxygenase  methanesulfonate | Methanesulfonate + O2 + Flavin mononucleotide reduced => Formaldehyde + FMN + H+ + H2O + Sulfite | cytosol | - | - | -
Sulfite reductase  NADPH2 | 4 H+ + 3 NADPH + Sulfite => 3 H2O + Hydrogen sulfide + 3 NADP+ | cytosol | 1.8.1.2 | WP_091482621.1 or WP_091482623.1 | -
FMN dependent monooxygenase  butanesulfonate | O2 + Butanesulfonate + Flavin mononucleotide reduced => Butanal + FMN + H+ + H2O + Sulfite | cytosol | - | - | -
FMN dependent monooxygenase  hexanesulfonate | O2 + Flavin mononucleotide reduced + Hexanesulfonate => FMN + H+ + H2O + Sulfite + Hexanal | cytosol | - | - | -
FMN dependent monooxygenase  taurine | O2 + Taurine + Flavin mononucleotide reduced => FMN + H+ + H2O + Sulfite + Aminoacetaldehyde | cytosol | - | - | -

Genes: WP_091482621.1, WP_091482623.1